Organism: Lachancea quebecensis. Proteins placed by automatic annotation (unreviewed entries).

Sub-pathway: AMP from IMP
Step 1 of 2: adenylosuccinate synthase (EC 6.3.4.4). Genes: LAQU0_S05e05424g (A0A0P1KR75)
  IMP + L-aspartate + GTP = N(6)-(1,2-dicarboxyethyl)-AMP + GDP + phosphate + 2 H(+) [RHEA:15753]
Step 2 of 2: adenylosuccinate lyase (EC 4.3.2.2). Genes: LAQU0_S26e00870g (A0A0P1KYE4)
  (2S)-2-[5-amino-1-(5-phospho-beta-D-ribosyl)imidazole-4-carboxamido]succinate = 5-amino-1-(5-phospho-beta-D-ribosyl)imidazole-4-carboxamide + fumarate [RHEA:23920]
  N(6)-(1,2-dicarboxyethyl)-AMP = fumarate + AMP [RHEA:16853]

Pathway: AMP biosynthesis via de novo pathway (purine metabolism) in Lachancea quebecensis.
